Organism: Penicillium italicum. Proteins placed by automatic annotation (unreviewed entries).

Sub-pathway: NAD(+) from nicotinamide D-ribonucleotide
Step 1 of 1: nicotinamide-nucleotide adenylyltransferase (EC 2.7.7.1). Genes: PITC_071420 (A0A0A2KL16)
  beta-nicotinamide D-ribonucleotide + ATP + H(+) = diphosphate + NAD(+) [RHEA:21360]

Sub-pathway: nicotinate D-ribonucleotide from nicotinate
Step 1 of 1: nicotinate phosphoribosyltransferase (EC 6.3.4.21). Genes: PITC_024340 (A0A0A2LAS6)
  5-phospho-alpha-D-ribose 1-diphosphate + nicotinate + ATP + H2O = nicotinate beta-D-ribonucleotide + ADP + phosphate + diphosphate [RHEA:36163]

Sub-pathway: quinolinate from L-kynurenine
Step 1 of 3: kynurenine 3-monooxygenase (EC 1.14.13.9). Genes: BNA4 (PITC_092900, A0A0A2LLQ8)
  L-kynurenine + NADPH + O2 + H(+) = 3-hydroxy-L-kynurenine + NADP(+) + H2O [RHEA:20545]
Step 2 of 3: kynureninase (EC 3.7.1.3). Genes: BNA5 (PITC_044760, A0A0A2KJ84), BNA5 (PITC_004790, A0A0A2LKG7)
  3-hydroxy-L-kynurenine + H2O = 3-hydroxyanthranilate + L-alanine + H(+) [RHEA:25143]
  L-kynurenine + H2O = anthranilate + L-alanine + H(+) [RHEA:16813]
Step 3 of 3: 3-hydroxyanthranilate 3,4-dioxygenase (EC 1.13.11.6). Genes: BNA1 (PITC_064350, A0A0A2KIR3)
  3-hydroxyanthranilate + O2 = (2Z,4Z)-2-amino-3-carboxymuconate 6-semialdehyde [RHEA:17953]

Sub-pathway: nicotinate D-ribonucleotide from quinolinate
Step 1 of 1: nicotinate-nucleotide diphosphorylase (carboxylating) (EC 2.4.2.19). Genes: PITC_079320 (A0A0A2KET6)
  nicotinate beta-D-ribonucleotide + CO2 + diphosphate = quinolinate + 5-phospho-alpha-D-ribose 1-diphosphate + 2 H(+) [RHEA:12733]

Sub-pathway: deamido-NAD(+) from nicotinate D-ribonucleotide
Step 1 of 1: nicotinate-nucleotide adenylyltransferase (EC 2.7.7.18); nicotinamide-nucleotide adenylyltransferase (EC 2.7.7.1). Genes: PITC_099180 (A0A0A2L5U3)
  nicotinate beta-D-ribonucleotide + ATP + H(+) = deamido-NAD(+) + diphosphate [RHEA:22860]
  beta-nicotinamide D-ribonucleotide + ATP + H(+) = diphosphate + NAD(+) [RHEA:21360]

Sub-pathway: NAD(+) from deamido-NAD(+) (L-Gln route)
Step 1 of 1: NAD(+) synthase (glutamine-hydrolyzing) (EC 6.3.5.1). Genes: PITC_013510 (A0A0A2KAQ8)
  deamido-NAD(+) + L-glutamine + ATP + H2O = L-glutamate + AMP + diphosphate + NAD(+) + H(+) [RHEA:24384]

Pathway: NAD(+) biosynthesis (cofactor biosynthesis) in Penicillium italicum.
